# Acarbose and validamycin biosynthesis - Arcanobacterium pinnipediorum
KEGG pathway apii00525
Organism: Arcanobacterium pinnipediorum (Prokaryotes > Bacteria > Actinomycetota > Arcanobacterium)
The steps and any description are KEGG's general ones. This genome's genes are matched to them by orthology.
Class: Metabolism > Biosynthesis of other secondary metabolites

[Reactions]
* D-Glucose 1-phosphate => dTDP-glucose. dTTP + D-Glucose 1-phosphate <=> Diphosphate + dTDP-glucose (R02328, EC 2.7.7.24). Catalysed by glucose-1-phosphate thymidylyltransferase: rfbA (NG665_00295).
* dTDP-glucose => dTDP-4-oxo-6-deoxy-D-glucose. dTDP-glucose <=> dTDP-4-oxo-6-deoxy-D-glucose + H2O (R06513, EC 4.2.1.46). Catalysed by dTDP-glucose 4,6-dehydratase: rfbB (NG665_00185).
